NADH dehydrogenase in Roseibium aggregatum RMAR6-6

Genome GCF_001999245.1 (Alphaproteobacteria); 7 of 15 orthologous groups present.

- NuoH, NADH:ubiquinone oxidoreductase subunit 1 (chain H) (COG1005; EC 7.1.1.2): B0E33_RS25440 (WP_077292764.1, 352 aa)
- NuoN, NADH:ubiquinone oxidoreductase subunit 2 (chain N) (COG1007; EC 7.1.1.2): B0E33_RS25475 (WP_022998437.1, 479 aa)
- NuoL, Membrane H+-translocase/NADH:ubiquinone oxidoreductase subunit 5 (chain L)/Multisubunit Na+/H+ antiporter, MnhA subunit (COG1009; EC 7.1.1.2): B0E33_RS15260 (WP_077291666.1, 520 aa), B0E33_RS23690 (WP_077292616.1, 796 aa), B0E33_RS25465 (WP_077292765.1, 667 aa)
- NuoG, NADH dehydrogenase/NADH:ubiquinone oxidoreductase 75 kD subunit (chain G) (COG1034; EC 7.1.1.2): B0E33_RS17265 (WP_077291879.1, 242 aa)
- NuoI, Formate hydrogenlyase subunit 6/NADH:ubiquinone oxidoreductase 23 kD subunit (chain I) (COG1143; EC 7.1.1.2): B0E33_RS17435 (WP_077291896.1, 654 aa), B0E33_RS24110 (WP_077292653.1, 171 aa), B0E33_RS29620 (WP_077294317.1, 115 aa)
- NuoF, NADH:ubiquinone oxidoreductase, NADH-binding 51 kD subunit (chain F) (COG1894; EC 7.1.1.2): B0E33_RS04650 (WP_077290565.1, 558 aa), B0E33_RS17260 (WP_077291878.1, 626 aa), B0E33_RS22610 (WP_077292492.1, 505 aa)
- NuoE, NADH:ubiquinone oxidoreductase 24 kD subunit (chain E) (COG1905; EC 7.1.1.2): B0E33_RS04650 (WP_077290565.1, 558 aa), B0E33_RS17260 (WP_077291878.1, 626 aa), B0E33_RS22615 (WP_230057679.1, 142 aa), B0E33_RS25425 (WP_077292763.1, 424 aa)
Not found in this genome: NuoB (COG0377), NuoD (COG0649), NuoK (COG0713), NuoA (COG0838), NuoJ (COG0839), NuoC (COG0852), NuoM (COG1008), NDUFA12 (COG3761)
